Lyases: carbon-carbon lyases (EC 4.1) in the metabolic network rhea_METHJ of Methanospirillum hungatei JF-1 (strain ATCC 27890 / DSM 864 / NBRC 100397 / JF-1)

- phosphomethylpyrimidine synthase: 5'-deoxyadenosine + 4-amino-2-methyl-5-(phosphooxymethyl)pyrimidine + 3 H(+) + formate + CO + L-methionine <=> 5-amino-1-(5-phospho-beta-D-ribosyl)imidazole + S-adenosyl-L-methionine [generic compartment 1]. Genes: thiC. EC 4.1.99.17
- 3-hexulose-6-phosphate synthase: formaldehyde + D-ribulose 5-phosphate <=> D-arabino-hex-3-ulose 6-phosphate [generic compartment 1]. Genes: MHUN_RS08510. EC 4.1.2.43
- phosphoenolpyruvate carboxylase: hydrogencarbonate + phosphoenolpyruvate <=> oxaloacetate + phosphate [generic compartment 1]. Genes: ppcA. EC 4.1.1.31
- tyrosine decarboxylase: L-tyrosine + H(+) <=> CO2 + tyramine [generic compartment 1]. Genes: mfnA. EC 4.1.1.25
- aspartate 1-decarboxylase: L-aspartate + H(+) <=> CO2 + beta-alanine [generic compartment 1]. Genes: mfnA. EC 4.1.1.11
